# Carbon fixation pathways in prokaryotes - Ancylobacter sp. TS-1
KEGG pathway anc00720
Organism: Ancylobacter sp. TS-1 (Prokaryotes > Bacteria > Alphaproteobacteria > Ancylobacter)
Projected from a reference pathway through KEGG orthologs, so not all of it need apply to this organism.
Class: Metabolism > Energy metabolism

Carbon fixation is an important pathway for autotrophs living in various environments. Plants and cyanobacteria fix CO2 as organic compounds using solar energy mainly by the reductive pentose phosphate cycle (also called Calvin cycle, Calvin-Benson cycle, or Calvin-Benson-Bassham cycle). There are, at least, five additional carbon fixation pathways known to exist in autotrophic bacteria and archaea, which differ in reducing compounds, energy source, and oxygen sensitivity of enzymes. (i) The reductive citric acid cycle (Arnon-Buchanan cycle) is found in microaerophiles and anaerobes, such as green sulfur bacteria. In one complete turn of this cycle, four molecules of CO2 are fixed by the enzymes that are sensitive to oxygen, resulting in the production of one molecule of oxaloacetate, which is itself an intermediate of the cycle. (ii) The reductive acetyl-CoA pathway (Wood-Ljungdahl pathway) is found in strictly anaerobic bacteria and archaea (Proteobacteria, Planctomycetes, Spirochaetes, and Euryarchaeota), some of which are methane-forming. A bifunctional enzyme, carbon monoxide dehydrogenase/acetyl-CoA synthase, catalyzes the reactions from CO2 to CO and from CO2 to a methyl group, and then to generate acetyl-CoA. (iii) The 3-hydroxypropionate bicycle is found in some green non-sulphur bacteria of the family Chloroflexaceae. In one complete turn of this bicycle, three molecules of bicarbonate are converted into one molecule of pyruvate. In addition, this bicycle provides the secondary benefit of useful intermediates for biosynthesis: acetyl-CoA, glyoxylate, and succinyl-CoA. (iv) The hydroxypropionate-hydroxybutyrate cycle is found in aerobic Crenarchaeota, Acidianus, Metallosphaera, and Sulfolobales. Some of the intermediates and the carboxylation reactions are the same as in the 3-hydroxypropionate bicycle. One complete turn of this cycle generates two molecules of acetyl-CoA, one of which is reutilized in the the cycle and the other is removed for cell material biosynthesis. (v) The dicarboxylate-hydroxybutyrate cycle was named after its intermediates: succinate (a kind of dicarboxylate) and hydroxybutyrate. This cycle has been found only in Ignicoccus hospitals, a strictly anaerobic hyperthermophilic archaea. Recent genome study suggests that this cycle may exist in Desulfurococcales (to which Ignicoccus belongs) and Thermoproteales (a taxon close to the origin of archaea). The first half of the cycle, from acetyl-CoA to succinate-CoA, corresponds to the reductive citric acid cycle and the latter half of the cycle, from succinate-CoA to two molecules of acetyl-CoA, corresponds to the hydroxypropionate-hydroxybutyrate cycle.

## Phosphate acetyltransferase-acetate kinase pathway, acetyl-CoA => acetate (module M00579, complete in this genome)
1) Acetyl-CoA <=> Acetyl phosphate. Acetyl-CoA + Orthophosphate <=> CoA + Acetyl phosphate (R00230, EC 2.3.1.8). Catalysed by phosphate acetyltransferase: GBB76_05940.
2) Acetyl phosphate <=> Acetate. ATP + Acetate <=> ADP + Acetyl phosphate (R00315, EC 2.7.2.1). Catalysed by acetate kinase: GBB76_05945.

## Reductive citrate cycle (Arnon-Buchanan cycle) (module M00173, partly present)
1) Acetyl-CoA => Pyruvate. Reaction R01196 or R10866. No gene is listed for this step.
2) Pyruvate => Phosphoenolpyruvate. ATP + Pyruvate + Orthophosphate <=> AMP + Phosphoenolpyruvate + Diphosphate (R00206, EC 2.7.9.1). Catalysed by pyruvate, orthophosphate dikinase: GBB76_13860.
3) Phosphoenolpyruvate => Oxaloacetate. Orthophosphate + Oxaloacetate <=> H2O + Phosphoenolpyruvate + CO2 (R00345, EC 4.1.1.31). Catalysed by phosphoenolpyruvate carboxylase: GBB76_06910.
- Alternative to steps 2-3: Pyruvate => Oxaloacetate. ATP + Pyruvate + HCO3- <=> ADP + Orthophosphate + Oxaloacetate (R00344, EC 6.4.1.1). Catalysed by pyruvate carboxylase: pyc (GBB76_09730).
4) Oxaloacetate => (S)-Malate. (S)-Malate + NAD+ <=> Oxaloacetate + NADH + H+ (R00342, EC 1.1.1.37). Catalysed by malate dehydrogenase: mdh (GBB76_10575).
5) (S)-Malate <=> Fumarate. (S)-Malate <=> Fumarate + H2O (R01082, EC 4.2.1.2). Catalysed by fumarate hydratase, class II: fumC (GBB76_03275), fumC (GBB76_09415).
6) Fumarate <=> Succinate. Quinone + Succinate <=> Hydroquinone + Fumarate (R02164, EC 1.3.5.1). Catalysed by succinate dehydrogenase flavoprotein subunit: GBB76_10665; succinate dehydrogenase iron-sulfur subunit: sdhB (GBB76_10655); succinate dehydrogenase cytochrome b subunit: sdhC (GBB76_10675); succinate dehydrogenase membrane anchor subunit: sdhD (GBB76_10670).
7) Succinate => Succinyl-CoA. ATP + Succinate + CoA <=> ADP + Orthophosphate + Succinyl-CoA (R00405, EC 6.2.1.5). Catalysed by succinyl-CoA synthetase alpha subunit: sucD (GBB76_08910); succinyl-CoA synthetase beta subunit: sucC (GBB76_08905).
8) Succinyl-CoA => 2-Oxoglutarate. Reaction R01197. No gene is listed for this step.
9) 2-Oxoglutarate => Isocitrate. Isocitrate + NADP+ <=> 2-Oxoglutarate + CO2 + NADPH + H+ (R00267, EC 1.1.1.42). Catalysed by isocitrate dehydrogenase: GBB76_05680, GBB76_18120.
10) Isocitrate => cis-Aconitate. Isocitrate <=> cis-Aconitate + H2O (R01900, EC 4.2.1.3). Catalysed by aconitate hydratase: acnA (GBB76_11525).
11) cis-Aconitate => Citrate. Citrate <=> cis-Aconitate + H2O (R01325, EC 4.2.1.3). Catalysed by aconitate hydratase: acnA.
12) Citrate => (3S)-Citryl-CoA. Reaction R01322. No gene is listed for this step.
13) (3S)-Citryl-CoA => Oxaloacetate + Acetyl-CoA. Reaction R00354. No gene is listed for this step.

## Further reactions
- Acetyl-CoA => Malonyl-CoA. ATP + Acetyl-CoA + HCO3- <=> ADP + Orthophosphate + Malonyl-CoA (R00742, EC 6.4.1.2). Catalysed by acetyl-CoA carboxylase, biotin carboxylase subunit: accC (GBB76_02180); acetyl-CoA carboxylase carboxyl transferase subunit alpha: GBB76_08490; acetyl-CoA carboxylase carboxyl transferase subunit beta: GBB76_13465; acetyl-CoA carboxylase biotin carboxyl carrier protein: GBB76_02185, GBB76_18370.
- (S)-Methylmalonyl-CoA => (R)-Methylmalonyl-CoA. (R)-Methylmalonyl-CoA <=> (S)-Methylmalonyl-CoA (R02765, EC 5.1.99.1). Catalysed by methylmalonyl-CoA/ethylmalonyl-CoA epimerase: mce (GBB76_04830).
- (R)-Methylmalonyl-CoA <=> Succinyl-CoA (R00833, EC 5.4.99.2). Catalysed by methylmalonyl-CoA mutase: scpA (GBB76_17650), GBB76_17660.
- 3-Methylfumaryl-CoA => (3S)-Citramalyl-CoA. 3-Methylfumaryl-CoA + H2O <=> (3S)-Citramalyl-CoA (R09282, EC 4.2.1.153). Catalysed by 3-methylfumaryl-CoA hydratase: GBB76_18375.
- Acetoacetyl-CoA => Acetyl-CoA. 2 Acetyl-CoA <=> CoA + Acetoacetyl-CoA (R00238, EC 2.3.1.9). Catalysed by acetyl-CoA C-acetyltransferase: GBB76_08260, GBB76_17860.
- Formate + Tetrahydrofolate => 10-Formyltetrahydrofolate. Tetrahydrofolate + Formate + ATP <=> ADP + Orthophosphate + 10-Formyltetrahydrofolate (R00943, EC 6.3.4.3). Catalysed by formate--tetrahydrofolate ligase: GBB76_05320.
- 10-Formyltetrahydrofolate => 5,10-Methenyltetrahydrofolate. 5,10-Methenyltetrahydrofolate + H2O <=> 10-Formyltetrahydrofolate + H+ (R01655, EC 3.5.4.9). Catalysed by methylenetetrahydrofolate dehydrogenase (NADP+) / methenyltetrahydrofolate cyclohydrolase: folD (GBB76_17720).
- 5,10-Methenyltetrahydrofolate => 5,10-Methylenetetrahydrofolate. 5,10-Methylenetetrahydrofolate + NADP+ <=> 5,10-Methenyltetrahydrofolate + NADPH (R01220, EC 1.5.1.5). Catalysed by methylenetetrahydrofolate dehydrogenase (NADP+) / methenyltetrahydrofolate cyclohydrolase: folD.
- 5,10-Methylenetetrahydrofolate => 5-Methyltetrahydrofolate. 5-Methyltetrahydrofolate + NAD+ <=> 5,10-Methylenetetrahydrofolate + NADH + H+ (R07168, EC 1.5.1.54). Catalysed by methylenetetrahydrofolate reductase (NADH): metF (GBB76_06465).
- Acetate => Acetyl-CoA. ATP + Acetate + CoA <=> AMP + Diphosphate + Acetyl-CoA (R00235, EC 6.2.1.1). Catalysed by acetyl-CoA synthetase: acs (GBB76_08580).

## Modules complete in this genome
- Phosphate acetyltransferase-acetate kinase pathway, acetyl-CoA => acetate (M00579)
